Organism: Homo sapiens
Evidence: text mining, prediction, high-throughput screens or automatic expansion of pathway diagrams; not curated as such by hand

Text-mined or predicted regulation:
1. Transcription factors without a cited paper, each regulates transcription of [this gene product]: CTCF [PAZAR, DoRothEA confidence D]

Intercellular roles and location: cell surface, intracellular, plasma membrane transmembrane, transmembrane, transmembrane predicted

Target: LRIT3
Identifier: Q3SXY7
Protein name: Leucine-rich repeat, immunoglobulin-like domain and transmembrane domain-containing protein 3